A KEGG organism pathway
Organism: Porifericola rhodea (Prokaryotes > Bacteria > Bacteroidota > Porifericola)
Derived from the reference map by orthology, which does not show that the pathway is active here.

## Genes
- PZB74_00020: 3'-5' exonuclease [K02342; EC 2.7.7.7]
- PZB74_04270: exonuclease domain-containing protein [K02342; EC 2.7.7.7]
- dnaE (PZB74_04540): DNA polymerase III subunit alpha [K02337; EC 2.7.7.7]
- dnaX (PZB74_06175): DNA polymerase III subunit gamma/tau [K02343; EC 2.7.7.7]
- PZB74_15090: DNA polymerase III subunit delta [K02341; EC 2.7.7.7]
- holA (PZB74_01545): DNA polymerase III subunit delta [K02340; EC 2.7.7.7]
- dnaN (PZB74_11725): DNA polymerase III subunit beta [K02338; EC 2.7.7.7]
- dnaB (PZB74_00070): replicative DNA helicase [K02314; EC 5.6.2.3]
- dnaG (PZB74_16405): DNA primase [K02316; EC 2.7.7.101]
- ssb (PZB74_08340): single-stranded DNA-binding protein [K03111]
- ssb (PZB74_22230): single-stranded DNA-binding protein [K03111]
- rnhA (PZB74_01800): ribonuclease HI [K03469; EC 3.1.26.4]
- PZB74_08260: ribonuclease HII [K03470; EC 3.1.26.4]
- polA (PZB74_09170): DNA polymerase I [K02335; EC 2.7.7.7]
- ligA (PZB74_03555): NAD-dependent DNA ligase LigA [K01972; EC 6.5.1.2]

This pathway is DNA replication - Porifericola rhodea.
KEGG pathway prho03030
Class: Genetic Information Processing > Replication and repair
